Pathway: Peroxisome - Leptotrichia shahii
KEGG pathway lsz04146
Organism: Leptotrichia shahii (Prokaryotes > Bacteria > Fusobacteriota > Leptotrichia)
Derived from the reference map by orthology, which does not show that the pathway is active here.
Class: Cellular Processes > Transport and catabolism

Peroxisomes are essential organelles that play a key role in redox signalling and lipid homeostasis. They contribute to many crucial metabolic processes such as fatty acid oxidation, biosynthesis of ether lipids and free radical detoxification. The biogenesis of peroxisomes starts with the early peroxins PEX3, PEX16 and PEX19 and proceeds via several steps. The import of membrane proteins into peroxisomes needs PEX19 for recognition, targeting and insertion via docking at PEX3. Matrix proteins in the cytosol are recognized by peroxisomal targeting signals (PTS) and transported to the docking complex at the peroxisomal membrane. Peroxisomes' deficiencies lead to severe and often fatal inherited peroxisomal disorders (PD). PDs are usually classified in two groups. The first group is disorders of peroxisome biogenesis which include Zellweger syndrome, and the second group is single peroxisomal enzyme deficiencies.

Genes
* JCM16776_1689: long-chain-fatty-acid CoA ligase [K01897; EC 6.2.1.3]
* JCM16776_1935: mevalonate kinase [K00869; EC 2.7.1.36]
* JCM16776_0906: superoxide dismutase, Mn family protein [K04564; EC 1.15.1.1]
